Organism: Brassica napus
Source: MapMan bin assignment (PLAZA 5.0)

Genes assigned to this bin (4):
A10p06390, C08p06290, C06p01920, A08p05640

MapMan bin: Cellular respiration > tricarboxylic acid cycle > succinate dehydrogenase complex > components > component SDH5
Identifier: 2.3.6.1.5
Parent bin: Cellular respiration > tricarboxylic acid cycle > succinate dehydrogenase complex > components
